Protoporphyrin-IX biosynthesis in Caloramator mitchellensis

Class: Porphyrin-containing compound metabolism. Proteins placed by automatic annotation (unreviewed entries).

Sub-pathway: 5-aminolevulinate from L-glutamyl-tRNA(Glu)
Step 1 of 2: glutamyl-tRNA reductase (EC 1.2.1.70). Genes: hemA (ABG79_02284, A0A0R3JR25)
  (S)-4-amino-5-oxopentanoate + tRNA(Glu) + NADP(+) = L-glutamyl-tRNA(Glu) + NADPH + H(+) [RHEA:12344]
Step 2 of 2: glutamate-1-semialdehyde 2,1-aminomutase (EC 5.4.3.8). Genes: hemL (ABG79_02279, A0A0R3JR24)
  (S)-4-amino-5-oxopentanoate = 5-aminolevulinate [RHEA:14265]

Sub-pathway: coproporphyrinogen-III from 5-aminolevulinate
Step 1 of 4: porphobilinogen synthase (EC 4.2.1.24). Genes: hemB (ABG79_02280, A0A0R3JZC8)
  2 5-aminolevulinate = porphobilinogen + 2 H2O + H(+) [RHEA:24064]
